# Carubv10017267m.g targets

Organism: Capsella rubella
Source: PlantRegMap
Method: promoter motif matches that lie in conserved elements or pass the FunTFBS conservation filter

Targets with a functional binding site (FunTFBS) (35):
Carubv10015472m.g, Carubv10010202m.g, Carubv10019752m.g, Carubv10012355m.g, Carubv10013340m.g, Carubv10001195m.g, Carubv10011565m.g, Carubv10025006m.g, Carubv10013007m.g, Carubv10025772m.g, Carubv10013836m.g, Carubv10000488m.g, Carubv10008638m.g, Carubv10003041m.g, Carubv10005631m.g, Carubv10011347m.g, Carubv10021483m.g, Carubv10027065m.g, Carubv10017781m.g, Carubv10000013m.g, Carubv10004140m.g, Carubv10020539m.g, Carubv10009431m.g, Carubv10010146m.g, Carubv10018970m.g,
Carubv10010507m.g, Carubv10018735m.g, Carubv10005103m.g, Carubv10016080m.g, Carubv10011733m.g, Carubv10011938m.g, Carubv10004693m.g, Carubv10027609m.g, Carubv10012959m.g, Carubv10009209m.g

Targets with a motif in a conserved element (275):
Carubv10000128m.g Carubv10000230m.g Carubv10000313m.g Carubv10000355m.g Carubv10000506m.g Carubv10000641m.g Carubv10000658m.g Carubv10000671m.g Carubv10000735m.g Carubv10000844m.g Carubv10000846m.g Carubv10001009m.g Carubv10001111m.g Carubv10001137m.g Carubv10001205m.g Carubv10001211m.g Carubv10001222m.g Carubv10001397m.g Carubv10001437m.g Carubv10001469m.g Carubv10001598m.g Carubv10001707m.g Carubv10001994m.g Carubv10002002m.g Carubv10002217m.g
Carubv10002874m.g Carubv10002945m.g Carubv10002994m.g Carubv10003108m.g Carubv10003138m.g Carubv10003187m.g Carubv10003322m.g Carubv10003391m.g Carubv10003419m.g Carubv10003443m.g Carubv10003640m.g Carubv10003676m.g Carubv10003875m.g Carubv10004393m.g Carubv10004412m.g Carubv10004481m.g Carubv10004561m.g Carubv10004739m.g Carubv10004745m.g Carubv10004808m.g Carubv10005133m.g Carubv10005235m.g Carubv10005241m.g Carubv10005362m.g Carubv10005369m.g
Carubv10005374m.g Carubv10005460m.g Carubv10005571m.g Carubv10005665m.g Carubv10005830m.g Carubv10006056m.g Carubv10006765m.g Carubv10006809m.g Carubv10006898m.g Carubv10006971m.g Carubv10007188m.g Carubv10007775m.g Carubv10007810m.g Carubv10008104m.g Carubv10008142m.g Carubv10008355m.g Carubv10008363m.g Carubv10008393m.g Carubv10008529m.g Carubv10008557m.g Carubv10008605m.g Carubv10008669m.g Carubv10008677m.g Carubv10008736m.g Carubv10008763m.g
Carubv10008786m.g Carubv10008850m.g Carubv10008915m.g Carubv10008920m.g Carubv10008993m.g Carubv10009227m.g Carubv10009373m.g Carubv10009400m.g Carubv10009458m.g Carubv10009552m.g Carubv10009603m.g Carubv10009612m.g Carubv10009676m.g Carubv10009891m.g Carubv10010052m.g Carubv10010078m.g Carubv10010105m.g Carubv10010340m.g Carubv10010351m.g Carubv10010352m.g Carubv10010355m.g Carubv10010559m.g Carubv10010588m.g Carubv10010719m.g Carubv10010893m.g
Carubv10010931m.g Carubv10010959m.g Carubv10011076m.g Carubv10011099m.g Carubv10011250m.g Carubv10011394m.g Carubv10011483m.g Carubv10011679m.g Carubv10011780m.g Carubv10011815m.g Carubv10011849m.g Carubv10011926m.g Carubv10011943m.g Carubv10012043m.g Carubv10012073m.g Carubv10012292m.g Carubv10012329m.g Carubv10012453m.g Carubv10012524m.g Carubv10012879m.g Carubv10012883m.g Carubv10012910m.g Carubv10012971m.g Carubv10013006m.g Carubv10013035m.g
Carubv10013086m.g Carubv10013121m.g Carubv10013173m.g Carubv10013213m.g Carubv10013229m.g Carubv10013242m.g Carubv10013610m.g Carubv10013622m.g Carubv10013628m.g Carubv10013753m.g Carubv10013788m.g Carubv10013853m.g Carubv10014042m.g Carubv10014060m.g Carubv10014121m.g Carubv10014145m.g Carubv10014289m.g Carubv10014308m.g Carubv10014391m.g Carubv10014435m.g Carubv10014466m.g Carubv10014581m.g Carubv10014664m.g Carubv10014692m.g Carubv10014749m.g
Carubv10014751m.g Carubv10014769m.g Carubv10014856m.g Carubv10015025m.g Carubv10015055m.g Carubv10015088m.g Carubv10015199m.g Carubv10015513m.g Carubv10015519m.g Carubv10015636m.g Carubv10015692m.g Carubv10016224m.g Carubv10016634m.g Carubv10016805m.g Carubv10017035m.g Carubv10017300m.g Carubv10017339m.g Carubv10017474m.g Carubv10017609m.g Carubv10017919m.g Carubv10017980m.g Carubv10018157m.g Carubv10018159m.g Carubv10018255m.g Carubv10018307m.g
Carubv10018311m.g Carubv10018385m.g Carubv10018606m.g Carubv10018632m.g Carubv10018823m.g Carubv10018901m.g Carubv10019086m.g Carubv10019093m.g Carubv10019339m.g Carubv10019587m.g Carubv10019781m.g Carubv10019790m.g Carubv10019809m.g Carubv10019907m.g Carubv10019936m.g Carubv10019955m.g Carubv10019957m.g Carubv10019973m.g Carubv10019982m.g Carubv10020007m.g Carubv10020284m.g Carubv10020403m.g Carubv10020435m.g Carubv10020473m.g Carubv10020503m.g
Carubv10020532m.g Carubv10020563m.g Carubv10020668m.g Carubv10020674m.g Carubv10020781m.g Carubv10020842m.g Carubv10020855m.g Carubv10021016m.g Carubv10021049m.g Carubv10021185m.g Carubv10021186m.g Carubv10021643m.g Carubv10021729m.g Carubv10021832m.g Carubv10021944m.g Carubv10021981m.g Carubv10022154m.g Carubv10022178m.g Carubv10022225m.g Carubv10022246m.g Carubv10022416m.g Carubv10022532m.g Carubv10022612m.g Carubv10022675m.g Carubv10022686m.g
Carubv10022877m.g Carubv10022911m.g Carubv10023207m.g Carubv10023215m.g Carubv10023257m.g Carubv10023275m.g Carubv10023487m.g Carubv10023582m.g Carubv10023608m.g Carubv10023974m.g Carubv10023986m.g Carubv10024080m.g Carubv10024434m.g Carubv10024896m.g Carubv10025169m.g Carubv10025229m.g Carubv10025255m.g Carubv10025263m.g Carubv10025408m.g Carubv10025423m.g Carubv10025663m.g Carubv10025784m.g Carubv10026006m.g Carubv10026013m.g Carubv10026083m.g
Carubv10026251m.g Carubv10026265m.g Carubv10026360m.g Carubv10026442m.g Carubv10026519m.g Carubv10026614m.g Carubv10026853m.g Carubv10026910m.g Carubv10027016m.g Carubv10027097m.g Carubv10027149m.g Carubv10027280m.g Carubv10027290m.g Carubv10027512m.g Carubv10027703m.g Carubv10027752m.g Carubv10027869m.g Carubv10027891m.g Carubv10028017m.g Carubv10028020m.g Carubv10028031m.g Carubv10028053m.g Carubv10028253m.g Carubv10028283m.g Carubv10028654m.g
